# Phytohormone action > signalling peptides > NCRP (non-cysteine-rich-peptide) category > phytosulfokine activity > pythosulfokine peptide receptor (PSKR)

Organism: Musa acuminata
Source: MapMan bin assignment (PLAZA 5.0)

Genes assigned to this bin (8):
Ma02_g15720, Ma07_g04250, Ma07_g04260, Ma05_g21630, Ma03_g28220, Ma04_g21820, Ma04_g32520, Ma04_g16900

Identifier: 11.10.1.2.2
Parent bin: Phytohormone action > signalling peptides > NCRP (non-cysteine-rich-peptide) category > phytosulfokine activity
